A KEGG organism pathway
Organism: Microtus oregoni (creeping vole) (Eukaryotes > Animals > Mammals > Rodents)
Genes are placed on KEGG's reference pathway by orthology. The organism may not use every step.

Interactions and regulation (reference wiring, genes placed by orthology)
* Cd46/121449285 [CD46] binds 121443141 [MSN]/121445204 [MSN].
* Rigi activates Mavs.
* Mavs activates Traf3 and Chuk group (Chuk, Ikbkb, 121437198 [IKBKG], 121440264 [IKBKG]).
* Traf3 activates the complex of Ikbke + Tbk1.
* The complex of Ikbke + Tbk1 activates Irf3 by phosphorylation.
* Irf3 induces expression of 121448125 [IFNA] group (121448125 [IFNA], 121448126 [IFNA], 121448127 [IFNA], 121448197 [IFNA], 121448198 [IFNA], 121448492 [IFNA], 121448496 [IFNA], 121448498 [IFNA], 121448501 [IFNA], 121448502 [IFNA], 121448504 [IFNA], 121448505 [IFNA], 121448506 [IFNA], 121448508 [IFNA], 121448509 [IFNA], 121448510 [IFNA], 121448511 [IFNA], 121448512 [IFNA], 121448518 [IFNA], 121448524 [IFNA], 121448832 [IFNA]) and Ifnb1.
* Chuk group activates Nfkbib/Nfkbia.
* Ifih1 activates Mavs.
* Nfkb1/Rela induces expression of 121448125 [IFNA] group and Ifnb1.
* Tlr2/Tlr4 activates Myd88.
* Myd88 activates Irak4/121437200 [IRAK1]/121440306 [IRAK1].
* Irak4/121437200 [IRAK1]/121440306 [IRAK1] activates Traf6/121440550 [TRAF6].
* Traf6/121440550 [TRAF6] activates the complex of Map3k7 + Tab2.
* The complex of Map3k7 + Tab2 activates Chuk group by phosphorylation.
* The complex of Map3k7 + Tab2 indirectly activates Mapk10/Mapk8/Mapk9.
* Mapk10/Mapk8/Mapk9 activates Jun/Fos.
* Jun/Fos induces expression of Il1a/Il1b, Il6 and Il12a/Il12b.
* Tlr7/121444439 [TLR7]/121464298 [TLR9] activates Myd88.
* Irak4/121437200 [IRAK1]/121440306 [IRAK1] activates Irf7.
* Irf7 induces expression of 121448125 [IFNA] group and Ifnb1.
* Ifnb1 group (Ifnb1, 121448125 [IFNA], 121448126 [IFNA], 121448127 [IFNA], 121448197 [IFNA], 121448198 [IFNA], 121448492 [IFNA], 121448496 [IFNA], 121448498 [IFNA], 121448501 [IFNA], 121448502 [IFNA], 121448504 [IFNA], 121448505 [IFNA], 121448506 [IFNA], 121448508 [IFNA], 121448509 [IFNA], 121448510 [IFNA], 121448511 [IFNA], 121448512 [IFNA], 121448518 [IFNA], 121448524 [IFNA], 121448832 [IFNA]) activates Ifnar1/Ifnar2.
* Ifnar1/Ifnar2 binds Jak1/Tyk2.
* Jak1/Tyk2 activates Stat2/121442179 [STAT1]/121458866 [STAT1] by phosphorylation.
* Stat2/121442179 [STAT1]/121458866 [STAT1] binds Irf9.
* Irf9 induces expression of Oas3 group (Oas3, Oas2, Oas1, 121444679 [OAS], 121445994 [OAS], 121446557 [OAS]), Adar, Mx1/121461816 [MX] and 121432938 [EIF2AK2]/121433086 [EIF2AK2].
* Rack1 binds Ifnar1/Ifnar2 and Stat2/121442179 [STAT1]/121458866 [STAT1].
* Tnfaip3 inhibits Traf6/121440550 [TRAF6].
* Nfkb1/Rela induces expression of Il1a/Il1b, Il6 and Il12a/Il12b.
* 121432938 [EIF2AK2]/121433086 [EIF2AK2] phosphorylates Eif2s1.
* Faslg activates Fas.
* Fas activates Fadd.
* Fadd activates 121444834 [CASP8]/121458619 [CASP8].
* 121444834 [CASP8]/121458619 [CASP8] activates Casp3 and Bid.
* Bid activates Bax and Bak1.
* Rchy1 inhibits Tp53 by ubiquitination.
* Tp73/121443552 [TP73] induces expression of Bbc3.
* Tradd activates Fadd.
* Bad inhibits Bcl2 and Bcl2l1.
* Bcl2 inhibits Bax and Bak1.
* 121434736 [CYC] group (121434736 [CYC], 121435586 [CYC], 121439072 [CYC], 121439303 [CYC], 121439899 [CYC], 121446193 [CYC], 121454900 [CYC], 121455103 [CYC], 121455788 [CYC], 121463471 [CYC]) activates Casp9.
* Casp9 activates Casp3.
* Apaf1 activates Casp9.
* Cdkn1b inhibits the complex of Ccnd1 group (Ccnd1, Ccnd2, Ccnd3, Ccne1, Ccne2, 121457865 [CCND1]) + Cdk4 group (Cdk4, Cdk6, Cdk2, 121461982 [CDK4]).
* Il2 activates Il2ra group (Il2ra, Il2rb, 121443322 [IL2RG], 121444965 [IL2RG]).
* Il2ra group binds Jak1/Jak3.
* Jak1/Jak3 activates Stat3/Stat5b/121442359 [STAT5A] by phosphorylation.
* Cd28 indirectly activates Pik3r1 group (Pik3r1, Pik3r2, Pik3ca, Pik3cb, 121448002 [PIK3R1_2_3], 121441780 [PIK3CA_B_D], 121448116 [PIK3CA_B_D]).
* Pik3r1 group activates Phosphatidylinositol-3,4,5-trisphosphate.
* Phosphatidylinositol-3,4,5-trisphosphate activates Akt1/Akt3/Akt2.
* Akt1/Akt3/Akt2 inhibits Gsk3b by phosphorylation.
* Cblb inhibits Pik3r1 group by ubiquitination.
* Slamf1 inhibits and represses expression of Il12a/Il12b.
* 121442022 [FCGR2B]/121455099 [FCGR2B] inhibits and represses expression of Il12a/Il12b.

Genes
* 121441780: phosphatidylinositol 4,5-bisphosphate 3-kinase catalytic subunit delta isoform-like [K00922; EC 2.7.1.153]
* 121448116: phosphatidylinositol 4,5-bisphosphate 3-kinase catalytic subunit delta isoform isoform X1 [K00922; EC 2.7.1.153]
* Pik3ca (121453059): phosphatidylinositol 4,5-bisphosphate 3-kinase catalytic subunit alpha isoform [K00922; EC 2.7.1.153]
* Pik3cb (121464321): phosphatidylinositol 4,5-bisphosphate 3-kinase catalytic subunit beta isoform isoform X1 [K00922; EC 2.7.1.153]
* Apaf1 (121462949): apoptotic protease-activating factor 1 [K02084]
* 121461982: cyclin-dependent kinase 4-like [K02089; EC 2.7.11.22]
* Cdk4 (121463961): cyclin-dependent kinase 4 [K02089; EC 2.7.11.22]
* Cdk6 (121463532): cyclin-dependent kinase 6 [K02091; EC 2.7.11.22]
* Bad (121454562): bcl2-associated agonist of cell death isoform X1 [K02158]
* Bax (121449799): apoptosis regulator BAX isoform X1 [K02159]
* Bcl2 (121445969): apoptosis regulator Bcl-2 [K02161]
* Casp3 (121433874): caspase-3 [K02187; EC 3.4.22.56]
* Cdk2 (121464192): cyclin-dependent kinase 2 isoform X1 [K02206; EC 2.7.11.22]
* Fadd (121457709): FAS-associated death domain protein [K02373]
* Nfkb1 (121450269): nuclear factor NF-kappa-B p105 subunit isoform X1 [K02580]
* Nfkbib (121449504): NF-kappa-B inhibitor beta [K02581]
* 121448002: phosphatidylinositol 3-kinase regulatory subunit gamma isoform X1 [K02649]
* Pik3r1 (121455952): phosphatidylinositol 3-kinase regulatory subunit alpha isoform X1 [K02649]
* Pik3r2 (121462841): phosphatidylinositol 3-kinase regulatory subunit beta [K02649]
* Gsk3b (121461919): glycogen synthase kinase-3 beta isoform X1 [K03083; EC 2.7.11.26]
* Csnk2a2 (121446939): casein kinase II subunit alpha' isoform X1 [K03097; EC 2.7.11.1]
* Csnk2a1 (121460001): casein kinase II subunit alpha [K03097; EC 2.7.11.1]
* Csnk2b (121435317): casein kinase II subunit beta [K03115]
* Tradd (121447075): tumor necrosis factor receptor type 1-associated DEATH domain protein [K03171]
* Traf3 (121434311): TNF receptor-associated factor 3 isoform X1 [K03174]
* 121440550: TNF receptor-associated factor 6 [K03175; EC 2.3.2.27]
* Traf6 (121465651): TNF receptor-associated factor 6 [K03175; EC 2.3.2.27]
* Eif2s1 (121452272): translation initiation factor 2 subunit 1 [K03237]
* Eif3h (121461019): eukaryotic translation initiation factor 3 subunit H [K03247]
* 121434806: heat shock cognate 71 kDa protein-like isoform X1 [K03283]
* Hspa1l (121435244): heat shock 70 kDa protein 1-like [K03283]
* 121435245: heat shock 70 kDa protein 1A [K03283]
* Hspa1a (121435246): heat shock 70 kDa protein 1A [K03283]
* 121436877: heat shock cognate 71 kDa protein-like [K03283]
* 121437229: heat shock cognate 71 kDa protein-like [K03283]
* Hspa8 (121451608): heat shock cognate 71 kDa protein [K03283]
* Cd46 (121435883): membrane cofactor protein [K04007]
* 121449285: membrane cofactor protein-like [K04007]
* Fos (121452580): proto-oncogene c-Fos [K04379]
* Il1a (121460451): interleukin-1 alpha [K04383]
* Faslg (121455415): tumor necrosis factor ligand superfamily member 6 [K04389]
* Fas (121454281): tumor necrosis factor receptor superfamily member 6 [K04390]
* 121444834: caspase-8-like [K04398; EC 3.4.22.61]
* 121458619: caspase-8-like [K04398; EC 3.4.22.61]
* Casp9 (121448746): caspase-9 isoform X1 [K04399; EC 3.4.22.62]
* Tab2 (121466422): TGF-beta-activated kinase 1 and MAP3K7-binding protein 2 [K04404]
* Map3k7 (121458412): mitogen-activated protein kinase kinase kinase 7 isoform X1 [K04427; EC 2.7.11.25]
* Mapk10 (121440925): mitogen-activated protein kinase 10 isoform X1 [K04440; EC 2.7.11.24]
* Mapk8 (121455025): mitogen-activated protein kinase 8 isoform X1 [K04440; EC 2.7.11.24]
* Mapk9 (121456117): mitogen-activated protein kinase 9 isoform X1 [K04440; EC 2.7.11.24]
* Jun (121448148): transcription factor AP-1 [K04448]
* Tp53 (121456449): cellular tumor antigen p53 isoform X1 [K04451]
* Akt1 (121434429): RAC-alpha serine/threonine-protein kinase [K04456; EC 2.7.11.1]
* Akt3 (121435875): RAC-gamma serine/threonine-protein kinase isoform X1 [K04456; EC 2.7.11.1]
* Akt2 (121449224): RAC-beta serine/threonine-protein kinase isoform X1 [K04456; EC 2.7.11.1]
* Chuk (121454691): inhibitor of nuclear factor kappa-B kinase subunit alpha isoform X1 [K04467; EC 2.7.11.10]
* Ccnd1 (121454505): G1/S-specific cyclin-D1 [K04503]
* 121457865: G1/S-specific cyclin-D1 [K04503]
* Il1b (121460531): interleukin-1 beta [K04519]
* Bcl2l1 (121460139): bcl-2-like protein 1 [K04570]
* Stat3 (121442318): signal transducer and activator of transcription 3 isoform X1 [K04692]
* Irf9 (121434950): interferon regulatory factor 9 isoform X1 [K04693]
* Bid (121443582): BH3 interacting domain death agonist [K04726]
* Myd88 (121464317): myeloid differentiation primary response protein MyD88 [K04729]
* 121437200: interleukin-1 receptor-associated kinase 1 [K04730; EC 2.7.11.1]
* 121440306: interleukin-1 receptor-associated kinase 1-like [K04730; EC 2.7.11.1]
* Irak4 (121441443): interleukin-1 receptor-associated kinase 4 [K04733; EC 2.7.11.1]
* Nfkbia (121452602): NF-kappa-B inhibitor alpha [K04734]
* Rela (121454688): transcription factor p65 isoform X1 [K04735]
* Il2ra (121432686): interleukin-2 receptor subunit alpha [K05068]
* Il2rb (121461444): interleukin-2 receptor subunit beta [K05069]
* 121443322: interleukin 2 receptor gamma [K05070]
* 121444965: interleukin 2 receptor gamma [K05070]
* Ifnar1 (121461778): interferon alpha/beta receptor 1 [K05130]
* Ifnar2 (121461923): interferon alpha/beta receptor 2 [K05131]
* Tlr7 (121439389): LOW QUALITY PROTEIN: toll-like receptor 7 [K05404]
* 121444439: toll-like receptor 7 [K05404]
* Il6 (121439902): interleukin-6 [K05405]
* Il12a (121452968): interleukin-12 subunit alpha [K05406]
* Tbk1 (121461912): serine/threonine-protein kinase TBK1 [K05410; EC 2.7.11.10]
* Irf3 (121451666): interferon regulatory factor 3 [K05411]
* 121448125: interferon alpha-12-like [K05414]
* 121448126: interferon alpha-12-like [K05414]
* 121448127: interferon alpha-1-like [K05414]
* 121448197: interferon alpha-12-like [K05414]
* 121448198: interferon alpha-12-like [K05414]
* 121448492: interferon alpha-12-like [K05414]
* 121448496: interferon alpha-12-like [K05414]
* 121448498: interferon alpha-12-like [K05414]
* 121448501: interferon alpha-12-like [K05414]
* 121448502: interferon alpha-12-like [K05414]
* 121448504: interferon alpha-12 [K05414]
* 121448505: interferon alpha-12-like [K05414]
* 121448506: interferon alpha-12-like [K05414]
* 121448508: interferon alpha-12-like [K05414]
* 121448509: interferon alpha-12-like [K05414]
* 121448510: interferon alpha-12-like [K05414]
* 121448511: interferon alpha-12-like [K05414]
* 121448512: interferon alpha-12-like [K05414]
* 121448518: interferon alpha-12-like [K05414]
* 121448524: interferon alpha-12-like [K05414]
* 121448832: interferon alpha-1-like [K05414]
* Ifnb1 (121447990): interferon beta [K05415]
* Il12b (121464009): interleukin-12 subunit beta [K05425]
* Il2 (121452714): interleukin-2 [K05429]
* 121443141: moesin-like [K05763]
* 121445204: moesin [K05763]
* Cd3d (121438266): T-cell surface glycoprotein CD3 delta chain [K06450]
* Cd3e (121438262): T-cell surface glycoprotein CD3 epsilon chain [K06451]
* Cd3g (121438265): T-cell surface glycoprotein CD3 gamma chain [K06452]
* Cd28 (121452787): T-cell-specific surface glycoprotein CD28 [K06470]
* Slamf1 (121442109): signaling lymphocytic activation molecule [K06536]
* 121464692: CD209 antigen-like protein C [K06563]
* 121464693: CD209 antigen-like protein C [K06563]
* 121464694: CD209 antigen-like protein C [K06563]
* 121464976: LOW QUALITY PROTEIN: CD209 antigen-like protein B [K06563]
* 121465020: CD209 antigen-like protein A [K06563]
* 121465037: CD209 antigen-like protein E [K06563]
* 121465151: CD209 antigen-like protein C [K06563]
* Cdkn1b (121441659): cyclin-dependent kinase inhibitor 1B [K06624]
* Ccne1 (121443216): G1/S-specific cyclin-E1 [K06626]
* Ccne2 (121451458): G1/S-specific cyclin-E2 [K06626]
* Ikbkb (121462326): inhibitor of nuclear factor kappa-B kinase subunit beta [K07209; EC 2.7.11.10]
* 121437198: inhibitor of nuclear factor kappa-B kinase subunit gamma [K07210]
* 121440264: inhibitor of nuclear factor kappa-B kinase subunit gamma [K07210]
* Ikbke (121446542): inhibitor of nuclear factor kappa-B kinase subunit epsilon isoform X1 [K07211; EC 2.7.11.10]
* Rab9a (121439477): ras-related protein Rab-9A [K07899]
* 121436886: ras-related protein Rab-9B [K07900]
* 121437231: ras-related protein Rab-9B-like [K07900]
* 121434736: cytochrome c, somatic [K08738]
* 121435586: cytochrome c, somatic-like [K08738]
* 121439072: cytochrome c, testis-specific [K08738]
* 121439303: cytochrome c, testis-specific [K08738]
* 121439899: cytochrome c, somatic [K08738]
* 121446193: cytochrome c, somatic-like [K08738]
* 121454900: cytochrome c, somatic-like [K08738]
* 121455103: cytochrome c, somatic [K08738]
* 121455788: cytochrome c, somatic-like [K08738]
* 121463471: cytochrome c, somatic-like [K08738]
* Irf7 (121457785): interferon regulatory factor 7 isoform X1 [K09447]
* Bbc3 (121449455): bcl-2-binding component 3 isoform X1 [K10132]
* Rchy1 (121460710): RING finger and CHY zinc finger domain-containing protein 1 [K10144; EC 2.3.2.27]
* 121443552: tumor protein p73 isoform X1 [K10148]
* Tp73 (121448251): tumor protein p73 isoform X1 [K10148]
* Ccnd2 (121435389): G1/S-specific cyclin-D2 [K10151]
* Ccnd3 (121450483): G1/S-specific cyclin-D3 isoform X1 [K10152]
* Tlr2 (121452676): toll-like receptor 2 [K10159]
* Tlr4 (121433864): toll-like receptor 4 [K10160]
* 121464298: toll-like receptor 9 [K10161]
* Jak1 (121448662): tyrosine-protein kinase JAK1 [K11217; EC 2.7.10.2]
* Jak3 (121462728): tyrosine-protein kinase JAK3 isoform X1 [K11218; EC 2.7.10.2]
* Tyk2 (121451603): non-receptor tyrosine-protein kinase TYK2 isoform X1 [K11219; EC 2.7.10.2]
* 121442179: signal transducer and activator of transcription 1-like [K11220]
* 121458866: signal transducer and activator of transcription 1 [K11220]
* Stat2 (121462696): signal transducer and activator of transcription 2 [K11221]
* 121442359: signal transducer and activator of transcription 5A [K11223]
* Stat5b (121442319): signal transducer and activator of transcription 5B isoform X1 [K11224]
* Tnfaip3 (121450083): tumor necrosis factor, alpha-induced protein 3 [K11859; EC 3.4.19.12]
* 121442022: low affinity immunoglobulin gamma Fc region receptor II-like [K12560]
* 121455099: low affinity immunoglobulin gamma Fc region receptor II-like [K12560]
* Rigi (121458250): antiviral innate immune response receptor RIG-I [K12646; EC 5.6.2.6]
* Ifih1 (121433247): interferon-induced helicase C domain-containing protein 1 [K12647; EC 5.6.2.6]
* Mavs (121460460): mitochondrial antiviral-signaling protein isoform X1 [K12648]
* Adar (121450554): double-stranded RNA-specific adenosine deaminase isoform X1 [K12968; EC 3.5.4.37]
* Bak1 (121435620): bcl-2 homologous antagonist/killer [K14021]
* 121444679: 2'-5'-oligoadenylate synthase 1A-like [K14216; EC 2.7.7.84]
* Oas3 (121445981): 2'-5'-oligoadenylate synthase 3 isoform X1 [K14216; EC 2.7.7.84]
* Oas2 (121445982): 2'-5'-oligoadenylate synthase 2 isoform X1 [K14216; EC 2.7.7.84]
* 121445994: 2'-5'-oligoadenylate synthase 1A-like [K14216; EC 2.7.7.84]
* Oas1 (121446177): LOW QUALITY PROTEIN: 2'-5'-oligoadenylate synthase 1 [K14216; EC 2.7.7.84]
* 121446557: 2'-5'-oligoadenylate synthase 1A-like [K14216; EC 2.7.7.84]
* Rack1 (121464062): receptor of activated protein C kinase 1 [K14753]
* 121461816: interferon-induced GTP-binding protein Mx1-like [K14754]
* Mx1 (121461821): interferon-induced GTP-binding protein Mx1 [K14754]
* 121432938: interferon-induced, double-stranded RNA-activated protein kinase-like [K16195; EC 2.7.11.1]
* 121433086: interferon-induced, double-stranded RNA-activated protein kinase-like isoform X1 [K16195; EC 2.7.11.1]
* Cblb (121461747): E3 ubiquitin-protein ligase CBL-B isoform X1 [K22517; EC 2.3.2.27]

Name of this pathway: Measles - Microtus oregoni (creeping vole)
KEGG pathway morg05162
Class: Human Diseases > Infectious disease: viral
